Molybdopterin biosynthesis in Candidatus Brocadia fulgida

Class: Cofactor biosynthesis. Proteins placed by automatic annotation (unreviewed entries).

Member: molybdopterin adenylyltransferase (EC 2.7.7.75). Genes: BROFUL_02549 (A0A0M2UW89)
  molybdopterin + ATP + H(+) = adenylyl-molybdopterin + diphosphate [RHEA:31331]
Member: molybdopterin molybdotransferase (EC 2.10.1.1). Genes: BROFUL_02691 (A0A0M2UUF2)
  adenylyl-molybdopterin + molybdate = Mo-molybdopterin + AMP + H(+) [RHEA:35047]
Member: GTP 3',8-cyclase (EC 4.1.99.22). Genes: moaA (BROFUL_02784, A0A0M2UVI6)
  GTP + AH2 + S-adenosyl-L-methionine = (8S)-3',8-cyclo-7,8-dihydroguanosine 5'-triphosphate + 5'-deoxyadenosine + L-methionine + A + H(+) [RHEA:49576]
Other members. Genes: BROFUL_03194 (A0A0M2UR91)
